GMP biosynthesis in Micromonospora endophytica

Class: Purine metabolism. Proteins placed by automatic annotation (unreviewed entries).

Sub-pathway: GMP from XMP (L-Gln route)
Step 1 of 1: GMP synthase (glutamine-hydrolyzing) (EC 6.3.5.2). Genes: guaA (C1I93_29910, A0A2W2BCC1)
  XMP + L-glutamine + ATP + H2O = GMP + L-glutamate + AMP + diphosphate + 2 H(+) [RHEA:11680]
